Organism: Arabidopsis thaliana
Source: MapMan bin assignment (MapMan store resource 532)

Genes assigned to this bin (1):
- AT5G57460 (muniscin carboxy-terminal mu-like domain protein)

MapMan bin: Vesicle trafficking > multi-pathway trafficking regulation > clathrin coated vesicle (CCV) machinery > TPLATE cargo co-adaptor complex > component TML
Identifier: 22.5.1.7.2
Parent bin: Vesicle trafficking > multi-pathway trafficking regulation > clathrin coated vesicle (CCV) machinery > TPLATE cargo co-adaptor complex
